EMBL GEMs Microbacterium maritypicum MF109: Arginine and proline metabolism
Organism: Microbacterium maritypicum MF109
31 reactions and 28 genes.
The model file names no subsystems; reactions are grouped by the subsystem or pathway that their identifiers have in BiGG, VMH, KEGG or MetaCyc, so a group may be only a fragment of its pathway.

1. Acetylornithine deacetylase (ACODA), EC 3.5.1.16
   N2-Acetyl-L-ornithine + H2O -> Acetate + Ornithine  (cytosol)
   Genes: WP_084487213.1

2. Ornithine carbamoyltransferase (OCBT), EC 2.1.3.3
   Carbamoyl phosphate + Ornithine <-> L-Citrulline + H+ + Phosphate  (cytosol)
   Genes: WP_021199752.1

3. Argininosuccinate synthase (ARGSS), EC 6.3.4.5
   L-Aspartate + ATP + L-Citrulline -> AMP + N(omega)-(L-Arginino)succinate + H+ + Diphosphate  (cytosol)
   Genes: WP_021200085.1

4. Argininosuccinate lyase (ARGSL), EC 4.3.2.1
   N(omega)-(L-Arginino)succinate <-> L-Arginine + Fumarate  (cytosol)
   Genes: WP_021199751.1 or WP_021200085.1

5. Arginine decarboxylase (ARGDC), EC 4.1.1.19
   L-Arginine + H+ -> Agmatine + CO2  (cytosol)

6. Agmatinase (AGMT), EC 3.5.3.11
   Agmatine + H2O -> Putrescine + Urea  (cytosol)
   Genes: WP_021198499.1

7. Putrescine Transaminase (PTRCTA), EC 2.6.1.82
   2-Oxoglutarate + Putrescine -> 4-Aminobutanal + L-Glutamate  (cytosol)

8. Aminobutyraldehyde dehydrogenase (ABUTD), EC 1.2.1.3
   4-Aminobutanal + H2O + NAD+ -> 4-Aminobutanoate + 2 H+ + NADH  (cytosol)
   Genes: WP_021198827.1 or WP_021200287.1

9. 4-aminobutyrate transaminase (ABTA), EC 2.6.1.19
   4-Aminobutanoate + 2-Oxoglutarate -> L-Glutamate + Succinic semialdehyde  (cytosol)
   Genes: WP_021199965.1 or WP_029258916.1

10. N-acetylglutamate synthase (ACGS), EC 2.3.1.1
   Acetyl-CoA + L-Glutamate -> N-Acetyl-L-glutamate + CoA + H+  (cytosol)
   Genes: WP_021199755.1 or WP_021201313.1

11. Acetylglutamate kinase (ACGK), EC 2.7.2.8
   N-Acetyl-L-glutamate + ATP -> N-Acetyl-L-glutamyl 5-phosphate + ADP  (cytosol)
   Genes: WP_021199754.1

12. N-acetyl-g-glutamyl-phosphate reductase (AGPR), EC 1.2.1.38
   N-Acetyl-L-glutamate 5-semialdehyde + NADP+ + Phosphate <-> N-Acetyl-L-glutamyl 5-phosphate + H+ + NADPH  (cytosol)
   Genes: WP_021199756.1

13. Acetylornithine transaminase (ACOTA), EC 2.6.1.11
   N2-Acetyl-L-ornithine + 2-Oxoglutarate <-> N-Acetyl-L-glutamate 5-semialdehyde + L-Glutamate  (cytosol)
   Genes: WP_021199753.1

14. N-acetylornithine deacetylase (NACODA)
   N-Acetyl-L-glutamate 5-semialdehyde + H2O -> Acetate + L-Glutamate 5-semialdehyde  (cytosol)
   Genes: WP_084487213.1

15. L-glutamate 5-semialdehyde dehydratase (spontaneous) (G5SADs)
   L-Glutamate 5-semialdehyde -> 1-Pyrroline-5-carboxylate + H+ + H2O  (cytosol)
   Genes: none (spontaneous)

16. 1-pyrroline-5-carboxylate dehydrogenase (P5CD), EC 1.5.1.12
   1-Pyrroline-5-carboxylate + 2 H2O + NAD+ -> L-Glutamate + H+ + NADH  (cytosol)
   Genes: WP_021201736.1

17. Glutamate 5-kinase (GLU5K), EC 2.7.2.11
   ATP + L-Glutamate -> ADP + L-Glutamate 5-phosphate  (cytosol)
   Genes: WP_021198520.1

18. Glutamate-5-semialdehyde dehydrogenase (G5SD), EC 1.2.1.41
   L-Glutamate 5-phosphate + H+ + NADPH -> L-Glutamate 5-semialdehyde + NADP+ + Phosphate  (cytosol)
   Genes: WP_021198521.1

19. Glutamate 5 semialdehyde dehydrogenase (G5SD2), EC 1.2.1.41
   L-Glutamate 5-phosphate + H+ + NADH -> L-Glutamate 5-semialdehyde + NAD+ + Phosphate  (cytosol)
   Genes: WP_021198521.1

20. Pyrroline-5-carboxylate reductase (P5CR), EC 1.5.1.2
   1-Pyrroline-5-carboxylate + 2 H+ + NADPH -> NADP+ + L-Proline  (cytosol)
   Genes: WP_021198068.1

21. Proline dehydrogenase (PROD2), EC 1.5.99.8
   FAD + L-Proline -> 1-Pyrroline-5-carboxylate + FADH2 + H+  (cytosol)
   Genes: WP_021201736.1

22. Pyrroline-5-carboxylate reductase(nadh) (P5CRx), EC 1.5.99.8
   1-Pyrroline-5-carboxylate + 2 H+ + NADH -> NAD+ + L-Proline  (cytosol)
   Genes: WP_021198068.1

23. Succinate-semialdehyde dehydrogenase (NAD) (SSALx), EC 1.2.1.24
   H2O + NAD+ + Succinic semialdehyde -> 2 H+ + NADH + Succinate  (cytosol)
   Genes: WP_021200031.1 or WP_021201071.1 or WP_021201072.1

24. Succinate-semialdehyde dehydrogenase (NADP) (SSALy), EC 1.2.1.79
   H2O + NADP+ + Succinic semialdehyde -> 2 H+ + NADPH + Succinate  (cytosol)
   Genes: WP_021200031.1 or WP_021201071.1 or WP_021201072.1

25. L Arginine pyruvate transaminase (ARUH), EC 2.6.1.84
   L-Arginine + Pyruvate <-> L-Alanine + 2-Oxoarginine  (cytosol)

26. Oxoarginine decarboxylase (OARGDC), EC 4.1.1.75
   H+ + 2-Oxoarginine -> CO2 + 4-Guanidinobutanal  (cytosol)
   Genes: WP_021201677.1

27. 4 Guanidinobutanoate (GDBTALDH), EC 1.2.1.54
   H2O + NAD+ + 4-Guanidinobutanal -> 2 H+ + NADH + 4 Guanidinobutanoate  (cytosol)
   Genes: WP_021201410.1

28. 4-Guanidinobutanoate amidinohydrolase (GUDBUTNAH), EC 3.5.3.7
   H2O + 4 Guanidinobutanoate -> 4-Aminobutanoate + Urea  (cytosol)
   Genes: WP_021201678.1

29. Ornithine transaminase (ORNTA), EC 2.6.1.13
   2-Oxoglutarate + Ornithine -> L-Glutamate + L-Glutamate 5-semialdehyde  (cytosol)
   Genes: WP_021200303.1

30. Aminopeptidase (pro-gly) (AMPTASEPG)
   H2O + L-Prolinylglycine -> Glycine + L-Proline  (cytosol)
   Genes: WP_021200695.1

31. Carbamoyl-phosphate synthase (glutamine-hydrolysing) (CBPS), EC 6.3.5.5
   2 ATP + L-Glutamine + H2O + Bicarbonate -> 2 ADP + Carbamoyl phosphate + L-Glutamate + 2 H+ + Phosphate  (cytosol)
   Genes: WP_021200610.1 or WP_021200611.1